Organism: Rattus norvegicus (translated from human by orthology)
Evidence: text mining, prediction, high-throughput screens or automatic expansion of pathway diagrams; not curated as such by hand

Text-mined or predicted regulation:
Transcription factors without a cited paper, each regulates transcription of [this gene product]: A0A8I5ZMQ8, Egr1, Ets1, Foxa1, Tfap2c, Zfp263 [PAZAR, DoRothEA confidence D]; A6IQQ6 [ReMap, DoRothEA confidence D]; A6JL60 [ENCODE-proximal]; E2f4 [ARACNe-GTEx, JASPAR, PAZAR, DoRothEA confidence B]

Target: A6K1T8
Identifier: A6K1T8